LPS lipid A biosynthesis in Tenacibaculum pelagium

Class: Bacterial outer membrane biogenesis. Proteins placed by automatic annotation (unreviewed entries).

Member: UDP-3-O-(3-hydroxymyristoyl)glucosamine N-acyltransferase (EC 2.3.1.191). Genes: lpxD (H3Z83_01115, A0A839AJ91)
  a UDP-3-O-[(3R)-3-hydroxyacyl]-alpha-D-glucosamine + a (3R)-hydroxyacyl-[ACP] = a UDP-2-N,3-O-bis[(3R)-3-hydroxyacyl]-alpha-D-glucosamine + holo-[ACP] + H(+) [RHEA:53836]
